Chromatin organisation > post-translational histone modification > histone lysine methylation > class-V histone methyltransferase (Suvar)
Solanum tuberosum, MapMan bin assignment (PLAZA 5.0)

Identifier: 12.3.3.6
Parent bin: Chromatin organisation > post-translational histone modification > histone lysine methylation

Genes assigned to this bin (4):
LOC102586247, LOC102587141, PGSC0003DMG400017150, PGSC0003DMG400020151
